One subsystem of EMBL GEMs Olivibacter sitiensis DSM 17696, a genome-scale metabolic model of Olivibacter sitiensis DSM 17696: 13 reactions and 12 genes.
The model file names no subsystems; reactions are grouped by the subsystem or pathway that their identifiers have in BiGG, VMH, KEGG or MetaCyc, so a group may be only a fragment of its pathway.

reaction | equation | compartment | EC | gene rule | PMID
Oxoglutarate dehydrogenase (dihydrolipoamide S-succinyltransferase) | Coenzyme A + S Succinyldihydrolipoamide → Succinyl-CoA + Dihydrolipoamide | cytosol | 2.3.1.61 | WP_028296790.1 | -
Succinyl-CoA synthetase (ADP-forming) | ATP + Coenzyme A + Succinate ⇌ ADP + Phosphate + Succinyl-CoA | cytosol | 6.2.1.5 | WP_028295818.1 and WP_028298832.1 | -
Fumarate reductase | 2-Demethylmenaquinol 8 + Fumarate → 2-Demethylmenaquinone 8 + Succinate | cytosol | 1.3.99.1 | - | -
Fumarase | Fumarate + H2O ⇌ L-Malate | cytosol | 4.2.1.2 | WP_028295872.1 | -
Malate dehydrogenase (ubiquinone 8 as acceptor) | L-Malate + Ubiquinone-8 → Oxaloacetate + Ubiquinol-8 | cytosol | - | WP_028297529.1 | -
Citrate synthase | Acetyl-CoA + H2O + Oxaloacetate → Citrate + Coenzyme A + H+ | cytosol | 2.3.3.3 | WP_028298268.1 | -
Aconitase | Citrate ⇌ Isocitrate | cytosol | 4.2.1.3 | WP_028295868.1 or WP_084163713.1 | -
Aconitase (half-reaction B, Isocitrate hydro-lyase) | Cis-Aconitate + H2O ⇌ Isocitrate | cytosol | 4.2.1.3 | WP_028295868.1 or WP_084163713.1 | -
Isocitrate dehydrogenase (NADP) | Isocitrate + Nicotinamide adenine dinucleotide phosphate ⇌ 2-Oxoglutarate + CO2 + Nicotinamide adenine dinucleotide phosphate - reduced | cytosol | 1.1.1.42 | WP_028295850.1 | -
2-Oxogluterate dehydrogenase | 2-Oxoglutarate + Coenzyme A + Nicotinamide adenine dinucleotide → CO2 + Nicotinamide adenine dinucleotide - reduced + Succinyl-CoA | cytosol | 2.3.1.61 | (WP_028296789.1 and WP_028296790.1 and WP_028296795.1) or (WP_028296789.1 and WP_028296790.1 and WP_028296902.1) | -
2 oxoglutarate decarboxylase | 2-Oxoglutarate + H+ → CO2 + Succinic semialdehyde | cytosol | 4.1.1.71 | WP_028296789.1 | -
Aconitase (half-reaction A, Citrate hydro-lyase) | Citrate ⇌ Cis-Aconitate + H2O | cytosol | 4.2.1.3 | WP_028295868.1 or WP_084163713.1 | -
Malate dehydrogenase (menaquinone 8 as acceptor) | L-Malate + Menaquinone 8 → Menaquinol 8 + Oxaloacetate | cytosol | - | WP_028297529.1 | -

Subsystem: Citric Acid Cycle